Thiamine diphosphate biosynthesis in Pterulicium gracile

Class: Cofactor biosynthesis. Proteins placed by automatic annotation (unreviewed entries).

Sub-pathway: thiamine diphosphate from thiamine
Step 1 of 1: thiamine diphosphokinase (EC 2.7.6.2). Genes: BDV98DRAFT_611311 (A0A5C3QQ02)
  thiamine + ATP = thiamine diphosphate + AMP + H(+) [RHEA:11576]

Sub-pathway: thiamine phosphate from 4-amino-2-methyl-5-diphosphomethylpyrimidine and 4-methyl-5-(2-phosphoethyl)-thiazole
Step 1 of 1: thiamine phosphate synthase (EC 2.5.1.3); hydroxyethylthiazole kinase (EC 2.7.1.50). Genes: BDV98DRAFT_562971 (A0A5C3QWX1)
  4-methyl-5-(2-phosphooxyethyl)-thiazole + 4-amino-2-methyl-5-(diphosphooxymethyl)pyrimidine + H(+) = thiamine phosphate + diphosphate [RHEA:22328]
  2-[(2R,5Z)-2-carboxy-4-methylthiazol-5(2H)-ylidene]ethyl phosphate + 4-amino-2-methyl-5-(diphosphooxymethyl)pyrimidine + 2 H(+) = thiamine phosphate + CO2 + diphosphate [RHEA:47844]
  2-(2-carboxy-4-methylthiazol-5-yl)ethyl phosphate + 4-amino-2-methyl-5-(diphosphooxymethyl)pyrimidine + 2 H(+) = thiamine phosphate + CO2 + diphosphate [RHEA:47848]
  5-(2-hydroxyethyl)-4-methylthiazole + ATP = 4-methyl-5-(2-phosphooxyethyl)-thiazole + ADP + H(+) [RHEA:24212]
